Organism: Croceibacter atlanticus HTCC2559. Proteins placed by automatic annotation (unreviewed entries).

Sub-pathway: L-alanine and anthranilate from L-kynurenine
Step 1 of 1: kynureninase (EC 3.7.1.3). Genes: kynU (CA2559_07761, A3UBB0)
  L-kynurenine + H2O = anthranilate + L-alanine + H(+) [RHEA:16813]
  3-hydroxy-L-kynurenine + H2O = 3-hydroxyanthranilate + L-alanine + H(+) [RHEA:25143]

Pathway: L-kynurenine degradation (amino-acid degradation) in Croceibacter atlanticus HTCC2559.
